Cell Envelope Biosynthesis in Glycomyces harbinensis CGMCC 4 3516
Subsystem of EMBL GEMs Glycomyces harbinensis CGMCC 4 3516, a genome-scale metabolic model of Glycomyces harbinensis CGMCC 4 3516. It holds 104 reactions and 40 genes.
The model file names no subsystems; reactions are grouped by the subsystem or pathway that their identifiers have in BiGG, VMH, KEGG or MetaCyc, so a group may be only a fragment of its pathway.

reaction | equation | compartment | EC | gene rule | PMID
3-oxoacyl-[acyl-carrier-protein] reductase (n-C4:0) | Acetoacetyl-ACP + H+ + NADPH ⇌ (3R)-3-Hydroxyacyl-[acyl-carrier protein] + NADP+ | cytosol | 1.1.1.100 | WP_091031669.1 or WP_091034772.1 or WP_091039364.1 or WP_091039538.1 or WP_091040604.1 | -
3-hydroxyacyl-[acyl-carrier-protein] dehydratase (n-C4:0) | (3R)-3-Hydroxyacyl-[acyl-carrier protein] → But-2-enoyl-[acyl-carrier protein] + H2O | cytosol | 4.2.1.58 | - | -
Enoyl-[acyl-carrier-protein] reductase (NADH) (n-C4:0) | But-2-enoyl-[acyl-carrier protein] + H+ + NADH → Butyryl-ACP (n-C4:0ACP) + NAD+ | cytosol | 2.3.1.- | - | -
3-oxoacyl-[acyl-carrier-protein] synthase (n-C6:0) | Butyryl-ACP (n-C4:0ACP) + H+ + Malonyl-[acyl-carrier protein] → 3-Oxohexanoyl-[acyl-carrier protein] + Acyl carrier protein + CO2 | cytosol | 2.3.1.86 | WP_091029027.1 or WP_091029029.1 | -
3-oxoacyl-[acyl-carrier-protein] reductase (n-C6:0) | 3-Oxohexanoyl-[acyl-carrier protein] + H+ + NADPH ⇌ (R)-3-Hydroxyhexanoyl-[acyl-carrier protein] + NADP+ | cytosol | 2.3.1.86 | WP_091031669.1 or WP_091034772.1 or WP_091039364.1 or WP_091039538.1 or WP_091040604.1 | -
3-hydroxyacyl-[acyl-carrier-protein] dehydratase (n-C6:0) | (R)-3-Hydroxyhexanoyl-[acyl-carrier protein] → H2O + Trans-Hex-2-enoyl-[acyl-carrier protein] | cytosol | 4.2.1.59 | - | -
Enoyl-[acyl-carrier-protein] reductase (NADPH) (n-C6:0) | H+ + NADPH + Trans-Hex-2-enoyl-[acyl-carrier protein] → Hexanoyl-ACP (n-C6:0ACP) + NADP+ | cytosol | 2.3.1.86 | - | -
3-oxoacyl-[acyl-carrier-protein] synthase (n-C8:0) | H+ + Hexanoyl-ACP (n-C6:0ACP) + Malonyl-[acyl-carrier protein] → 3-Oxooctanoyl-[acyl-carrier protein] + Acyl carrier protein + CO2 | cytosol | 2.3.1.86 | WP_091029027.1 or WP_091029029.1 | -
3-oxoacyl-[acyl-carrier-protein] reductase (n-C8:0) | 3-Oxooctanoyl-[acyl-carrier protein] + H+ + NADPH ⇌ (R)-3-Hydroxyoctanoyl-[acyl-carrier protein] + NADP+ | cytosol | 2.3.1.86 | WP_091031669.1 or WP_091034772.1 or WP_091039364.1 or WP_091039538.1 or WP_091040604.1 | -
Acyl-[acyl-carrier-protein] synthetase (n-C14:0) | Acyl carrier protein + ATP + Tetradecanoate (n-C14:0) → AMP + Myristoyl-ACP (n-C14:0ACP) + Diphosphate | cytosol | 6.2.1.20 | WP_091029456.1 or WP_091038219.1 | -
3-oxoacyl-[acyl-carrier-protein] synthase (n-C16:0) | H+ + Malonyl-[acyl-carrier protein] + Myristoyl-ACP (n-C14:0ACP) → 3-Oxohexadecanoyl-[acyl-carrier protein] + Acyl carrier protein + CO2 | cytosol | 2.3.1.86 | WP_091029027.1 or WP_091029029.1 | -
3-oxoacyl-[acyl-carrier-protein] reductase (n-C16:0) | 3-Oxohexadecanoyl-[acyl-carrier protein] + H+ + NADPH ⇌ R-3-hydroxypalmitoyl-[acyl-carrier protein] + NADP+ | cytosol | 2.3.1.86 | WP_091031669.1 or WP_091034772.1 or WP_091039364.1 or WP_091039538.1 or WP_091040604.1 | -
3-hydroxyacyl-[acyl-carrier-protein] dehydratase (n-C16:0) | R-3-hydroxypalmitoyl-[acyl-carrier protein] → H2O + Trans-Hexadec-2-enoyl-[acyl-carrier protein] | cytosol | 4.2.1.59 | - | -
Enoyl-[acyl-carrier-protein] reductase (NADH) (n-C16:0) | H+ + NADH + Trans-Hexadec-2-enoyl-[acyl-carrier protein] → NAD+ + Palmitoyl-ACP (n-C16:0ACP) | cytosol | 1.3.1.9 | - | -
3-oxoacyl-[acyl-carrier-protein] synthase (n-C18:0) | H+ + Malonyl-[acyl-carrier protein] + Palmitoyl-ACP (n-C16:0ACP) → 3-Oxooctadecanoyl-[acyl-carrier protein] + Acyl carrier protein + CO2 | cytosol | 2.3.1.41 | WP_091029027.1 or WP_091029029.1 | -
3-oxoacyl-[acyl-carrier-protein] reductase (n-C18:0) | 3-Oxooctadecanoyl-[acyl-carrier protein] + H+ + NADPH ⇌ (R)-3-Hydroxyoctadecanoyl-[acyl-carrier protein] + NADP+ | cytosol | 1.1.1.100 | WP_091031669.1 or WP_091034772.1 or WP_091039364.1 or WP_091039538.1 or WP_091040604.1 | -
3-hydroxyacyl-[acyl-carrier-protein] dehydratase (n-C18:0) | (R)-3-Hydroxyoctadecanoyl-[acyl-carrier protein] → H2O + Trans-octadec-2-enoyl-[acyl-carrier protein] | cytosol | 4.2.1.61 | - | -
Enoyl-[acyl-carrier-protein] reductase (NADPH) (n-C18:0) | H+ + NADPH + Trans-octadec-2-enoyl-[acyl-carrier protein] → NADP+ + Octadecanoyl-ACP (n-C18:0ACP) | cytosol | 1.3.1.10 | - | -
Acyl-[acyl-carrier-protein] synthetase  (n-C14:1) | Acyl carrier protein + ATP + Tetradecenoate (n-C14:1) → AMP + Diphosphate + Cis-tetradec-7-enoyl-[acyl-carrier protein] (n-C14:1) | cytosol | 6.2.1.20 | WP_091029456.1 or WP_091038219.1 | -
3-oxoacyl-[acyl-carrier-protein] synthase (n-C16:1) | H+ + Malonyl-[acyl-carrier protein] + Cis-tetradec-7-enoyl-[acyl-carrier protein] (n-C14:1) → 3-oxo-cis-palm-9-eoyl-[acyl-carrier protein] + Acyl carrier protein + CO2 | cytosol | 2.3.1.41 | WP_091029027.1 or WP_091029029.1 | -
3-oxoacyl-[acyl-carrier-protein] reductase (n-C16:1) | 3-oxo-cis-palm-9-eoyl-[acyl-carrier protein] + H+ + NADPH → (R)-3-hydroxy-cis-palm-9-eoyl-[acyl-carrier protein] + NADP+ | cytosol | 1.1.1.100 | WP_091031669.1 or WP_091034772.1 or WP_091039364.1 or WP_091039538.1 or WP_091040604.1 | -
3-hydroxyacyl-[acyl-carrier-protein] dehydratase (n-C16:1) | (R)-3-hydroxy-cis-palm-9-eoyl-[acyl-carrier protein] → H2O + Trans-3-cis-9-palmitoleoyl-[acyl-carrier protein] | cytosol | 4.2.1.61 | - | -
Enoyl-[acyl-carrier-protein] reductase (NADPH) (n-C16:1) | H+ + NADPH + Trans-3-cis-9-palmitoleoyl-[acyl-carrier protein] → Cis-hexadec-9-enoyl-[acyl-carrier protein] (n-C16:1) + NADP+ | cytosol | 1.3.1.10 | - | -
3-oxoacyl-[acyl-carrier-protein] synthase (n-C18:1) | H+ + Cis-hexadec-9-enoyl-[acyl-carrier protein] (n-C16:1) + Malonyl-[acyl-carrier protein] → 3-oxo-cis-vacc-11-enoyl-[acyl-carrier protein] + Acyl carrier protein + CO2 | cytosol | 2.3.1.179 | WP_091029027.1 or WP_091029029.1 | -
3-oxoacyl-[acyl-carrier-protein] reductase (n-C18:1) | 3-oxo-cis-vacc-11-enoyl-[acyl-carrier protein] + H+ + NADPH → (R)-3-hydroxy-cis-vacc-11-enoyl-[acyl-carrier protein] + NADP+ | cytosol | 1.1.1.100 | WP_091031669.1 or WP_091034772.1 or WP_091039364.1 or WP_091039538.1 or WP_091040604.1 | -
3-hydroxyacyl-[acyl-carrier-protein] dehydratase (n-C18:1) | (R)-3-hydroxy-cis-vacc-11-enoyl-[acyl-carrier protein] → H2O + Trans-3-cis-11-vacceoyl-[acyl-carrier protein] | cytosol | 4.2.1.61 | - | -
Enoyl-[acyl-carrier-protein] reductase (NADPH) (n-C18:1) | H+ + NADPH + Trans-3-cis-11-vacceoyl-[acyl-carrier protein] → NADP+ + Cis-octadec-11-enoyl-[acyl-carrier protein] (n-C18:1) | cytosol | 1.3.1.10 | - | -
Acyl-[acyl-carrier-protein] synthetase  (n-C16:0) | Acyl carrier protein + ATP + Hexadecanoate (n-C16:0) → AMP + Palmitoyl-ACP (n-C16:0ACP) + Diphosphate | cytosol | 6.2.1.20 | WP_091029456.1 or WP_091038219.1 | -
Acyl-[acyl-carrier-protein] synthetase  (n-C16:1) | Acyl carrier protein + ATP + Hexadecenoate (n-C16:1) → AMP + Cis-hexadec-9-enoyl-[acyl-carrier protein] (n-C16:1) + Diphosphate | cytosol | - | WP_091029456.1 or WP_091038219.1 | -
Fatty-acyl-ACP hydrolase | H2O + Cis-hexadec-9-enoyl-[acyl-carrier protein] (n-C16:1) → Acyl carrier protein + H+ + Hexadecenoate (n-C16:1) | cytosol | 3.1.2.14 | - | -
Acyl-[acyl-carrier-protein] synthetase  (n-C18:0) | Acyl carrier protein + ATP + Octadecanoate (n-C18:0) → AMP + Octadecanoyl-ACP (n-C18:0ACP) + Diphosphate | cytosol | 6.2.1.20 | WP_091029456.1 or WP_091038219.1 | -
Acyl-[acyl-carrier-protein] synthetase  (n-C12:0) | Acyl carrier protein + ATP + Dodecanoate (n-C12:0) → AMP + Dodecanoyl-ACP (n-C12:0ACP) + Diphosphate | cytosol | 6.2.1. | WP_091029456.1 or WP_091038219.1 | -
3-oxoacyl-[acyl-carrier-protein] synthase (n-C14:0) | Dodecanoyl-ACP (n-C12:0ACP) + H+ + Malonyl-[acyl-carrier protein] → 3-Oxotetradecanoyl-[acyl-carrier protein] + Acyl carrier protein + CO2 | cytosol | 2.3.1.86 | WP_091029027.1 or WP_091029029.1 | -
3-oxoacyl-[acyl-carrier-protein] reductase (n-C14:0) | 3-Oxotetradecanoyl-[acyl-carrier protein] + H+ + NADPH ⇌ (R)-3-Hydroxytetradecanoyl-[acyl-carrier protein] + NADP+ | cytosol | 2.3.1.86 | WP_091031669.1 or WP_091034772.1 or WP_091039364.1 or WP_091039538.1 or WP_091040604.1 | -
Acyl-[acyl-carrier-protein] synthetase  (n-C10:0) | Acyl carrier protein + ATP + Decanoate (n-C10:0) → AMP + Decanoyl-ACP (n-C10:0ACP) + Diphosphate | cytosol | 6.2.1.20 | WP_091029456.1 or WP_091038219.1 | -
3-oxoacyl-[acyl-carrier-protein] synthase (n-C12:0) | Decanoyl-ACP (n-C10:0ACP) + H+ + Malonyl-[acyl-carrier protein] → 3-Oxododecanoyl-[acyl-carrier protein] + Acyl carrier protein + CO2 | cytosol | 2.3.1.86 | WP_091029027.1 or WP_091029029.1 | -
3-oxoacyl-[acyl-carrier-protein] reductase (n-C12:0) | 3-Oxododecanoyl-[acyl-carrier protein] + H+ + NADPH ⇌ (R)-3-Hydroxydodecanoyl-[acyl-carrier protein] + NADP+ | cytosol | 2.3.1.86 | WP_091031669.1 or WP_091034772.1 or WP_091039364.1 or WP_091039538.1 or WP_091040604.1 | -
Acyl-[acyl-carrier-protein] synthetase  (n-C8:0) | Acyl carrier protein + ATP + Octanoate (n-C8:0) → AMP + Octanoyl-ACP (n-C8:0ACP) + Diphosphate | cytosol | 6.2.1. | WP_091029456.1 or WP_091038219.1 | -
3-oxoacyl-[acyl-carrier-protein] synthase (n-C10:0) | H+ + Malonyl-[acyl-carrier protein] + Octanoyl-ACP (n-C8:0ACP) → 3-Oxodecanoyl-[acyl-carrier protein] + Acyl carrier protein + CO2 | cytosol | 2.3.1.86 | WP_091029027.1 or WP_091029029.1 | -
3-oxoacyl-[acyl-carrier-protein] reductase (n-C10:0) | 3-Oxodecanoyl-[acyl-carrier protein] + H+ + NADPH ⇌ (R)-3-Hydroxydecanoyl-[acyl-carrier protein] + NADP+ | cytosol | 2.3.1.86 | WP_091031669.1 or WP_091034772.1 or WP_091039364.1 or WP_091039538.1 or WP_091040604.1 | -
3-hydroxyacyl-[acyl-carrier-protein] dehydratase (n-C10:0) | (R)-3-Hydroxydecanoyl-[acyl-carrier protein] → H2O + Trans-Dec-2-enoyl-[acyl-carrier protein] | cytosol | 4.2.1.59 | - | -
Trans-2-decenoyl-ACP isomerase | Trans-Dec-2-enoyl-[acyl-carrier protein] ⇌ Cis-dec-3-enoyl-[acyl-carrier protein] (n-C10:1) | cytosol | - | - | -
3-oxoacyl-[acyl-carrier-protein] synthase (n-C12:1) | Cis-dec-3-enoyl-[acyl-carrier protein] (n-C10:1) + H+ + Malonyl-[acyl-carrier protein] → 3-oxo-cis-dodec-5-enoyl-[acyl-carrier protein] + Acyl carrier protein + CO2 | cytosol | 2.3.1.41 | WP_091029027.1 or WP_091029029.1 | -
3-oxoacyl-[acyl-carrier-protein] reductase (n-C12:1) | 3-oxo-cis-dodec-5-enoyl-[acyl-carrier protein] + H+ + NADPH → (R)-3-hydroxy-cis-dodec-5-enoyl-[acyl-carrier protein] + NADP+ | cytosol | 1.1.1.100 | WP_091031669.1 or WP_091034772.1 or WP_091039364.1 or WP_091039538.1 or WP_091040604.1 | -
3-hydroxyacyl-[acyl-carrier-protein] dehydratase (n-C12:1) | (R)-3-hydroxy-cis-dodec-5-enoyl-[acyl-carrier protein] → H2O + Trans-3-cis-5-dodecenoyl-[acyl-carrier protein] | cytosol | 4.2.1.61 | - | -
Enoyl-[acyl-carrier-protein] reductase (NADPH) (n-C12:1) | H+ + NADPH + Trans-3-cis-5-dodecenoyl-[acyl-carrier protein] → Cis-dodec-5-enoyl-[acyl-carrier protein] (n-C12:1) + NADP+ | cytosol | 1.3.1.10 | - | -
3-oxoacyl-[acyl-carrier-protein] synthase (n-C14:1) | Cis-dodec-5-enoyl-[acyl-carrier protein] (n-C12:1) + H+ + Malonyl-[acyl-carrier protein] → 3-oxo-cis-myristol-7-eoyl-[acyl-carrier protein] + Acyl carrier protein + CO2 | cytosol | 2.3.1.41 | WP_091029027.1 or WP_091029029.1 | -
3-oxoacyl-[acyl-carrier-protein] reductase (n-C14:1) | 3-oxo-cis-myristol-7-eoyl-[acyl-carrier protein] + H+ + NADPH → (R)-3-hydroxy-cis-myristol-7-eoyl-[acyl-carrier protein] + NADP+ | cytosol | 1.1.1.100 | WP_091031669.1 or WP_091034772.1 or WP_091039364.1 or WP_091039538.1 or WP_091040604.1 | -
3-hydroxyacyl-[acyl-carrier-protein] dehydratase (n-C14:1) | (R)-3-hydroxy-cis-myristol-7-eoyl-[acyl-carrier protein] → H2O + Trans-3-cis-7-myristoleoyl-[acyl-carrier protein] | cytosol | 4.2.1.61 | - | -
Enoyl-[acyl-carrier-protein] reductase (NADPH) (n-C14:1) | H+ + NADPH + Trans-3-cis-7-myristoleoyl-[acyl-carrier protein] → NADP+ + Cis-tetradec-7-enoyl-[acyl-carrier protein] (n-C14:1) | cytosol | 1.3.1.10 | - | -
Fatty-acyl-ACP hydrolase | H2O + Cis-tetradec-7-enoyl-[acyl-carrier protein] (n-C14:1) → Acyl carrier protein + H+ + Tetradecenoate (n-C14:1) | cytosol | 3.1.2.14 | - | -
D-alanine-D-alanine ligase (reversible) | 2 D-Alanine + ATP ⇌ ADP + D-Alanyl-D-alanine + H+ + Phosphate | cytosol | 6.3.2.4 | WP_091030672.1 or WP_091033269.1 or WP_091036027.1 | -
UDP-N-acetylmuramoyl-L-alanyl-D-glutamyl-meso-2,6-diaminopimeloyl-D-alanyl-D-alanine synthetase | D-Alanyl-D-alanine + ATP + UDP-N-acetylmuramoyl-L-alanyl-D-gamma-glutamyl-meso-2,6-diaminopimelate → ADP + H+ + Phosphate + UDP-N-acetylmuramoyl-L-alanyl-D-glutamyl-meso-2,6-diaminopimeloyl-D-alanyl-D-alanine | cytosol | 6.3.2.10 | WP_091029348.1 | -
Phospho-N-acetylmuramoyl-pentapeptide-transferase (meso-2,6-diaminopimelate) | Undecaprenyl phosphate + UDP-N-acetylmuramoyl-L-alanyl-D-glutamyl-meso-2,6-diaminopimeloyl-D-alanyl-D-alanine → Undecaprenyl-diphospho-N-acetylmuramoyl-L-alanyl-D-glutamyl-meso-2,6-diaminopimeloyl-D-alanyl-D-alanine + UMP | cytosol | 2.7.8.13 | WP_091029345.1 | -
UDP-N-acetylglucosamine-N-acetylmuramyl-(pentapeptide)pyrophosphoryl-undecaprenol N-acetylglucosamine transferase | UDP-N-acetyl-D-glucosamine + Undecaprenyl-diphospho-N-acetylmuramoyl-L-alanyl-D-glutamyl-meso-2,6-diaminopimeloyl-D-alanyl-D-alanine → H+ + Undecaprenyl-diphospho-N-acetylmuramoyl-(N-acetylglucosamine)-L-ala-D-glu-meso-2,6-diaminopimeloyl-D-ala-D-ala + UDP | cytosol | 2.4.1.227 | WP_091030168.1 | -
Fatty-acid-CoA ligase (decanoate transport via vectoral Co-A coupling) | ATP [cytosol] + CoA [cytosol] + Decanoate (n-C10:0) [periplasm] + H+ [periplasm] → AMP [cytosol] + Decanoyl-CoA (n-C10:0CoA) [cytosol] + H+ [cytosol] + Diphosphate [cytosol] | several | - | WP_091029456.1 or WP_091034770.1 | -
Fatty-acid-CoA thioesterase (decanoate) | Decanoyl-CoA (n-C10:0CoA) + H2O → CoA + Decanoate (n-C10:0) + H+ | cytosol | 3.1.2.2 | WP_091039577.1 | -
Fatty-acid-CoA ligase (dodecanoate transport via vectoral Co-A coupling) | ATP [cytosol] + CoA [cytosol] + Dodecanoate (n-C12:0) [periplasm] + H+ [periplasm] → AMP [cytosol] + Dodecanoyl-CoA (n-C12:0CoA) [cytosol] + H+ [cytosol] + Diphosphate [cytosol] | several | - | WP_091029456.1 or WP_091034770.1 | -
Fatty-acid-CoA thioesterase (dodecanoate) | Dodecanoyl-CoA (n-C12:0CoA) + H2O → CoA + Dodecanoate (n-C12:0) + H+ | cytosol | 3.1.2.2 | WP_091039577.1 | -
Fatty-acid-CoA ligase (tetradecanoate transport via vectoral Co-A coupling) | ATP [cytosol] + CoA [cytosol] + H+ [periplasm] + Tetradecanoate (n-C14:0) [periplasm] → AMP [cytosol] + H+ [cytosol] + Diphosphate [cytosol] + Tetradecanoyl-CoA (n-C14:0CoA) [cytosol] | several | - | WP_091029456.1 or WP_091034770.1 | -
Fatty-acid-CoA thioesterase (tetradecanoate) | H2O + Tetradecanoyl-CoA (n-C14:0CoA) → CoA + H+ + Tetradecanoate (n-C14:0) | cytosol | 3.1.2.2 | WP_091039577.1 | -
Fatty-acid-CoA ligase (tetradecenoate transport via vectoral Co-A coupling) | ATP [cytosol] + CoA [cytosol] + H+ [periplasm] + Tetradecenoate (n-C14:1) [periplasm] → AMP [cytosol] + H+ [cytosol] + Diphosphate [cytosol] + Tetradecenoyl-CoA (n-C14:1CoA) [cytosol] | several | - | WP_091029456.1 or WP_091034770.1 | -
Fatty-acid-CoA thioesterase (tetradecenoate) | H2O + Tetradecenoyl-CoA (n-C14:1CoA) → CoA + H+ + Tetradecenoate (n-C14:1) | cytosol | - | WP_091039577.1 | -
Fatty-acid-CoA ligase (hexadecanoate transport via vectoral Co-A coupling) | ATP [cytosol] + CoA [cytosol] + H+ [periplasm] + Hexadecanoate (n-C16:0) [periplasm] → AMP [cytosol] + H+ [cytosol] + Palmitoyl-CoA (n-C16:0CoA) [cytosol] + Diphosphate [cytosol] | several | - | WP_091029456.1 or WP_091034770.1 | -
Fatty-acid-CoA thioesterase (hexadecanoate) | H2O + Palmitoyl-CoA (n-C16:0CoA) → CoA + H+ + Hexadecanoate (n-C16:0) | cytosol | 3.1.2.22 | WP_091039577.1 | -
Fatty-acid-CoA ligase (hexadecenoate transport via vectoral Co-A coupling) | ATP [cytosol] + CoA [cytosol] + H+ [periplasm] + Hexadecenoate (n-C16:1) [periplasm] → AMP [cytosol] + H+ [cytosol] + Hexadecenoyl-CoA (n-C16:1CoA) [cytosol] + Diphosphate [cytosol] | several | - | WP_091029456.1 or WP_091034770.1 | -
Fatty-acid-CoA thioesterase (hexadecenoate) | H2O + Hexadecenoyl-CoA (n-C16:1CoA) → CoA + H+ + Hexadecenoate (n-C16:1) | cytosol | - | WP_091039577.1 | -
Fatty-acid-CoA ligase (octadecanoate transport via vectoral Co-A coupling) | ATP [cytosol] + CoA [cytosol] + H+ [periplasm] + Octadecanoate (n-C18:0) [periplasm] → AMP [cytosol] + H+ [cytosol] + Diphosphate [cytosol] + Stearoyl-CoA (n-C18:0CoA) [cytosol] | several | - | WP_091029456.1 or WP_091034770.1 | -
Fatty-acid-CoA thioesterase (octadecanoate) | H2O + Stearoyl-CoA (n-C18:0CoA) → CoA + H+ + Octadecanoate (n-C18:0) | cytosol | 3.1.2.2 | WP_091039577.1 | -
Fatty-acid-CoA ligase (octadecenoate transport via vectoral Co-A coupling) | ATP [cytosol] + CoA [cytosol] + H+ [periplasm] + Octadecenoate (n-C18:1) [periplasm] → AMP [cytosol] + H+ [cytosol] + Octadecenoyl-CoA (n-C18:1CoA) [cytosol] + Diphosphate [cytosol] | several | - | WP_091029456.1 or WP_091034770.1 | -
Fatty-acid-CoA thioesterase (octadecenoate) | H2O + Octadecenoyl-CoA (n-C18:1CoA) → CoA + H+ + Octadecenoate (n-C18:1) | cytosol | - | WP_091039577.1 | -
Fatty-acid-CoA ligase (hexanoate transport via vectoral Co-A coupling) | ATP [cytosol] + CoA [cytosol] + H+ [periplasm] + Hexanoate (n-C6:0) [periplasm] → AMP [cytosol] + H+ [cytosol] + Hexanoyl-CoA (n-C6:0CoA) [cytosol] + Diphosphate [cytosol] | several | - | WP_091029456.1 or WP_091034770.1 | -
Fatty-acid-CoA thioesterase (hexanoate) | H2O + Hexanoyl-CoA (n-C6:0CoA) → CoA + H+ + Hexanoate (n-C6:0) | cytosol | - | WP_091039577.1 | -
Fatty-acid-CoA ligase (octanoate transport via vectoral Co-A coupling) | ATP [cytosol] + CoA [cytosol] + H+ [periplasm] + Octanoate (n-C8:0) [periplasm] → AMP [cytosol] + H+ [cytosol] + Octanoyl-CoA (n-C8:0CoA) [cytosol] + Diphosphate [cytosol] | several | - | WP_091029456.1 or WP_091034770.1 | -
Fatty-acid-CoA thioesterase (octanoate) | H2O + Octanoyl-CoA (n-C8:0CoA) → CoA + H+ + Octanoate (n-C8:0) | cytosol | - | WP_091039577.1 | -
Glucosamine-1-phosphate N-acetyltransferase | Acetyl-CoA + D-Glucosamine 1-phosphate → N-Acetyl-D-glucosamine 1-phosphate + CoA + H+ | cytosol | 2.3.1.157 | WP_091030757.1 or WP_091031957.1 or WP_091040199.1 | -
UDP-N-acetylglucosamine diphosphorylase | N-Acetyl-D-glucosamine 1-phosphate + H+ + UTP → Diphosphate + UDP-N-acetyl-D-glucosamine | cytosol | 2.7.7.23 | WP_091030757.1 or WP_091031957.1 or WP_091040199.1 | -
UDP-N-acetylglucosamine 1-carboxyvinyltransferase | Phosphoenolpyruvate + UDP-N-acetyl-D-glucosamine → Phosphate + UDP-N-acetyl-3-O-(1-carboxyvinyl)-D-glucosamine | cytosol | 2.5.1.7 | WP_091027487.1 or WP_091031189.1 | -
UDP-N-acetylenolpyruvoylglucosamine reductase | H+ + NADPH + UDP-N-acetyl-3-O-(1-carboxyvinyl)-D-glucosamine → NADP+ + UDP-N-acetylmuramate | cytosol | 1.3.1.98 | WP_091032341.1 | -
UDP-N-acetylmuramoyl-L-alanine synthetase | L-Alanine + ATP + UDP-N-acetylmuramate → ADP + H+ + Phosphate + UDP-N-acetylmuramoyl-L-alanine | cytosol | 6.3.2.8 | WP_091029332.1 | -
UDP-N-acetylmuramoyl-L-alanyl-D-glutamate synthetase | ATP + D-Glutamate + UDP-N-acetylmuramoyl-L-alanine → ADP + H+ + Phosphate + UDP-N-acetylmuramoyl-L-alanyl-D-glutamate | cytosol | 6.3.2.9 | WP_091029341.1 | -
UDP-N-acetylmuramoyl-L-alanyl-D-glutamyl-meso-2,6-diaminopimelate synthetase | Meso-2,6-Diaminoheptanedioate + ATP + UDP-N-acetylmuramoyl-L-alanyl-D-glutamate → ADP + H+ + Phosphate + UDP-N-acetylmuramoyl-L-alanyl-D-gamma-glutamyl-meso-2,6-diaminopimelate | cytosol | 6.3.2.13 | WP_091029351.1 or WP_091034853.1 | -
Alpha-D-glucose cytidylyltransferase | CTP + D-Glucose 1-phosphate + H+ ⇌ Diphosphate + CDP-glucose | cytosol | 2.7.7.33 | - | -
CDP glucose 4 6 dehydratase | CDP-glucose → H2O + CDP-4-dehydro-6-deoxy-D-glucose | cytosol | 4.2.1.45 | - | -
CDP 4 dehydro 6 deoxyglucose reductase | H+ + NADH + CDP-4-dehydro-6-deoxy-D-glucose → H2O + NAD+ + CDP-4-dehydro-3-6-dideoxy-D-glucose | cytosol | - | - | -
CDP abequose synthase | H+ + NADH + CDP-4-dehydro-3-6-dideoxy-D-glucose → NAD+ + CDP-abequose | cytosol | - | - | -
Glucose-1-phosphate thymidylyltransferase | DTTP + D-Glucose 1-phosphate + H+ → DTDPglucose + Diphosphate | cytosol | 2.7.7.24 | WP_091040218.1 | -
DTDPglucose 4,6-dehydratase | DTDPglucose → DTDP-4-dehydro-6-deoxy-D-glucose + H2O | cytosol | 4.2.1.46 | WP_091032026.1 or WP_091040084.1 | -
DTDP-4-dehydrorhamnose 3,5-epimerase | DTDP-4-dehydro-6-deoxy-D-glucose → DTDP-4-dehydro-6-deoxy-L-mannose | cytosol | 5.1.3.13 | - | -
DTDP-4-dehydrorhamnose reductase | DTDP-4-dehydro-6-deoxy-L-mannose + H+ + NADPH → DTDP-L-rhamnose + NADP+ | cytosol | 1.1.1.133 | - | -
UTP-glucose-1-phosphate uridylyltransferase (irreversible) | D-Glucose 1-phosphate + H+ + UTP → Diphosphate + UDPglucose | cytosol | 2.7.7.9 | WP_091037816.1 | -
UDPglucose 6-dehydrogenase | H2O + 2 NAD+ + UDPglucose → 3 H+ + 2 NADH + UDP-D-glucuronate | cytosol | 1.1.1.22 | WP_091032000.1 or WP_091032759.1 | -
Glutamine-fructose-6-phosphate transaminase | D-Fructose 6-phosphate + L-Glutamine → D-Glucosamine 6-phosphate + L-Glutamate | cytosol | 2.6.1.16 | WP_091030216.1 or WP_091037045.1 | -
Phosphoglucosamine mutase | D-Glucosamine 1-phosphate ⇌ D-Glucosamine 6-phosphate | cytosol | 5.4.2.10 | - | -
Glutamate racemase | D-Glutamate ⇌ L-Glutamate | cytosol | 5.1.1.3 | WP_091040061.1 | -
Mannose-1-phosphate guanylyltransferase (GDP) | GDP + H+ + D-Mannose 1-phosphate → GDP-D-mannose + Phosphate | cytosol | 2.7.7.22 | WP_091031680.1 | -
Myo-inositol 1-phosphatase | H2O + 1D-myo-Inositol 1-phosphate → Myo-Inositol + Phosphate | cytosol | 3.1.3.25 | WP_091035072.1 | -
Murein polymerizing transglycosylase | 2 Undecaprenyl-diphospho-N-acetylmuramoyl-(N-acetylglucosamine)-L-ala-D-glu-meso-2,6-diaminopimeloyl-D-ala-D-ala → 2 H+ + Two linked disacharide pentapeptide murein units (uncrosslinked, middle of chain) + 2 Undecaprenyl diphosphate | extracellular space | - | WP_091040265.1 | -
Murein crosslinking transpeptidase 1A:(A2pm->D-ala) (periplasm) | Two linked disacharide pentapeptide murein units (uncrosslinked, middle of chain) → D-Alanine + Two disacharide linked murein units, pentapeptide crosslinked tetrapeptide (A2pm->D-ala) (middle of chain) | extracellular space | - | WP_091040265.1 | -
Murein crosslinking transpeptidase 1B:(A2pm->A2pm) (periplasm) | Two linked disacharide pentapeptide murein units (uncrosslinked, middle of chain) → D-Alanyl-D-alanine + Two disacharide linked murein units, pentapeptide corsslinked tripeptide (A2pm->A2pm) (middle of chain) | extracellular space | - | WP_091040265.1 | -
Murein polymerizing transglycosylase 2 (three linked units) | Two linked disacharide pentapeptide murein units (uncrosslinked, middle of chain) + Undecaprenyl-diphospho-N-acetylmuramoyl-(N-acetylglucosamine)-L-ala-D-glu-meso-2,6-diaminopimeloyl-D-ala-D-ala → H+ + Three linked disacharide pentapeptide murein units (uncrosslinked, middle of chain) + Undecaprenyl diphosphate | extracellular space | - | WP_091040265.1 | -
Murein crosslinking transpeptidase 1A:(A2pm->D-ala) (periplasm) | Three linked disacharide pentapeptide murein units (uncrosslinked, middle of chain) → 2 D-Alanine + Three disacharide linked murein units (pentapeptide crosslinked tetrapeptide (A2pm->D-ala) tetrapeptide corsslinked tetrapeptide (A2pm->D-ala)) (middle of chain) | extracellular space | - | WP_091040265.1 | -
O-antigen Acetyl-Transferase | Acetyl-CoA + Undecaprenyl diphosphate galactose-rhamnose-mannose-abequose → CoA + Undecaprenyl diphosphate galactose-rhamnose-mannose-abequose-acetyl | cytosol | - | - | -
Undecaprenyl-diphosphatase | H2O + Undecaprenyl diphosphate → H+ + Phosphate + Undecaprenyl phosphate | cytosol | - | WP_091028678.1 | -

Genes: WP_091031669.1, WP_091034772.1, WP_091039364.1, WP_091039538.1, WP_091040604.1, WP_091029027.1, WP_091029029.1, WP_091029456.1, WP_091038219.1, WP_091030672.1, WP_091033269.1, WP_091036027.1, WP_091039577.1, WP_091034770.1, WP_091030757.1, WP_091031957.1, WP_091040199.1, WP_091040218.1, WP_091037816.1, WP_091030216.1, WP_091037045.1, WP_091040061.1, WP_091031680.1, WP_091040265.1, WP_091035072.1, WP_091029345.1, WP_091032026.1, WP_091040084.1, WP_091029351.1, WP_091034853.1, WP_091027487.1, WP_091031189.1, WP_091030168.1, WP_091029341.1, WP_091029332.1, WP_091032341.1, WP_091028678.1, WP_091032000.1, WP_091032759.1, WP_091029348.1